LPS lipid A biosynthesis in Pseudosporangium ferrugineum

Class: Bacterial outer membrane biogenesis. Proteins placed by automatic annotation (unreviewed entries).

Member: glucosamine-1-phosphate N-acetyltransferase (EC 2.3.1.157); UDP-N-acetylglucosamine diphosphorylase (EC 2.7.7.23). Genes: glmU (CLV70_108195, A0A2T0S532)
  alpha-D-glucosamine 1-phosphate + acetyl-CoA = N-acetyl-alpha-D-glucosamine 1-phosphate + CoA + H(+) [RHEA:13725]
  N-acetyl-alpha-D-glucosamine 1-phosphate + UTP + H(+) = UDP-N-acetyl-alpha-D-glucosamine + diphosphate [RHEA:13509]
